One subsystem of EMBL GEMs Lactococcus piscium MKFS47, a genome-scale metabolic model of Lactococcus piscium MKFS47: 20 reactions and 9 genes.
The model file names no subsystems; reactions are grouped by the subsystem or pathway that their identifiers have in BiGG, VMH, KEGG or MetaCyc, so a group may be only a fragment of its pathway.

1. Homoserine O trans acetylase, EC 2.3.1.31
   Acetyl-CoA + L-Homoserine <-> CoA + O Acetyl L homoserine  (cytosol)
   Genes: WP_047915411.1

2. Metb1, EC 2.5.1.48
   L-Cysteine + O Acetyl L homoserine -> Acetate + L-Cystathionine + H+  (cytosol)

3. Cystathionine b-lyase, EC 4.4.1.8
   L-Cystathionine + H2O -> L-Homocysteine + Ammonium + Pyruvate  (cytosol)
   Genes: WP_047915014.1

4. Homocysteine S-methyltransferase, EC 2.1.1.10
   S-Adenosyl-L-methionine + L-Homocysteine -> S-Adenosyl-L-homocysteine + H+ + L-Methionine  (cytosol)
   Genes: WP_047914868.1

5. S-adenosylhomocysteine nucleosidase, EC 3.2.2.9
   S-Adenosyl-L-homocysteine + H2O -> Adenine + S-Ribosyl-L-homocysteine  (cytosol)
   Genes: WP_047916248.1

6. S-ribosylhomocysteine cleavage enzyme, EC 4.4.1.21
   S-Ribosyl-L-homocysteine -> 4,5-dihydroxy-2,3-pentanedione + L-Homocysteine  (cytosol)
   Genes: WP_047914651.1

7. 4,5-dihydroxy-2,3-pentanedione cyclization (spontaneous)
   4,5-dihydroxy-2,3-pentanedione -> H2O + 4-hydroxy-5-methyl-3(2H)-furanone  (cytosol)
   Genes: none (spontaneous)

8. Homocysteine Methyltransferase, EC 2.1.1.10
   L-Homocysteine + S-Methyl-L-methionine -> H+ + 2 L-Methionine  (cytosol)
   Genes: WP_047914868.1

9. Methionine adenosyltransferase, EC 2.5.1.6
   ATP + H2O + L-Methionine -> S-Adenosyl-L-methionine + Phosphate + Diphosphate  (cytosol)
   Genes: WP_047916038.1

10. Cytosine 5 methyltransferase, EC 2.1.1.37
   S-Adenosyl-L-methionine + Cytosine <-> S-Adenosyl-L-homocysteine + H+ + 5-Methylcytosine  (cytosol)

11. Methionine g lyase, EC 4.4.1.11
   H2O + L-Methionine -> 2-Oxobutanoate + Ammonium + Methanethiol  (cytosol)

12. Methionine oxidation (spontaneous)
   Hydrogen peroxide + L-Methionine -> H2O + L-Methionine Sulfoxide  (cytosol)
   Genes: none (spontaneous)

13. L-methionine-S-oxide reductase, EC 1.8.4.14
   L-Methionine Sulfoxide + Reduced thioredoxin -> H2O + L-Methionine + Oxidized thioredoxin  (cytosol)
   Genes: WP_047916739.1

14. Methionine oxidation 2 (spontaneous)
   Hydrogen peroxide + L-Methionine -> H2O + L-methionine-R-sulfoxide  (cytosol)
   Genes: none (spontaneous)

15. L-methionine-R-sulfoxide reductase, EC 1.8.4.14
   L-methionine-R-sulfoxide + Reduced thioredoxin -> H2O + L-Methionine + Oxidized thioredoxin  (cytosol)
   Genes: WP_047916739.1

16. Methionine synthase, EC 2.1.1.13
   5-Methyltetrahydrofolate + L-Homocysteine -> H+ + L-Methionine + 5,6,7,8-Tetrahydrofolate  (cytosol)
   Genes: WP_047915452.1

17. METS, EC 2.1.1.13
   5-Methyltetrahydrofolate + L-Homocysteine -> L-Methionine + 5,6,7,8-Tetrahydrofolate  (cytosol)
   Genes: WP_047915452.1

18. Homoserine O-succinyltransferase, EC 2.3.1.46
   L-Homoserine + Succinyl-CoA -> CoA + O-Succinyl-L-homoserine  (cytosol)
   Genes: WP_047915411.1

19. O succinylhomoserine lyase  H2S, EC 2.5.1.-, 2.5.1.48
   Hydrogen sulfide + O-Succinyl-L-homoserine -> L-Homocysteine + Succinate  (cytosol)
   Genes: WP_047915013.1

20. O succinylhomoserine lyase  elimination   reversible, EC 4.2.99.9
   H2O + O-Succinyl-L-homoserine -> 2-Oxobutanoate + H+ + Ammonium + Succinate  (cytosol)
   Genes: WP_047915013.1

Genes: WP_047916248.1, WP_047915014.1, WP_047914868.1, WP_047915411.1, WP_047916038.1, WP_047915452.1, WP_047916739.1, WP_047914651.1, WP_047915013.1

Subsystem: Methionine Metabolism